Organism: Paraburkholderia fungorum. Proteins placed by automatic annotation (unreviewed entries).

Sub-pathway: 2,5-dioxopentanoate from D-glucarate
Step 1 of 2: glucarate dehydratase (EC 4.2.1.40). Genes: SAMN05443245_5548 (A0A1H1IRD2)
  D-glucarate = 5-dehydro-4-deoxy-D-glucarate + H2O [RHEA:14573]
Step 2 of 2: 5-dehydro-4-deoxyglucarate dehydratase (EC 4.2.1.41). Genes: SAMN05443245_4133 (A0A1H1HP61), SAMN05443245_5547 (A0A1H1IRI2)
  5-dehydro-4-deoxy-D-glucarate + H(+) = 2,5-dioxopentanoate + CO2 + H2O [RHEA:24608]

Pathway: D-glucarate degradation (carbohydrate acid metabolism) in Paraburkholderia fungorum.
